A KEGG organism pathway
Organism: Cicer arietinum (chickpea) (Eukaryotes > Plants > Eudicots > Pea family)
Projected from a reference pathway through KEGG orthologs, so not all of it need apply to this organism.

Genes
* 101515445: N-glycosylase/DNA lyase OGG1 [K03660; EC 3.2.2.-, 4.2.99.18]
* 101495043: endonuclease III homolog 1, chloroplastic [K10773; EC 3.2.2.-, 4.2.99.18]
* 101511061: endonuclease III homolog 1, chloroplastic-like isoform X1 [K10773; EC 3.2.2.-, 4.2.99.18]
* 101512126: putative DNA glycosylase At3g47830 [K10773; EC 3.2.2.-, 4.2.99.18]
* 101512452: putative DNA glycosylase At3g47830 [K10773; EC 3.2.2.-, 4.2.99.18]
* 101508480: uracil-DNA glycosylase, mitochondrial [K03648; EC 3.2.2.27]
* 101513551: adenine DNA glycosylase isoform X1 [K03575; EC 3.2.2.31]
* 101513350: DNA-3-methyladenine glycosylase isoform X1 [K03652; EC 3.2.2.21]
* 101490359: uncharacterized protein isoform X1 [K10801; EC 3.2.2.-]
* 101515758: polynucleotide 3'-phosphatase ZDP isoform X1 [K08073; EC 3.1.3.32, 2.7.1.78]
* 101515631: tyrosyl-DNA phosphodiesterase 1 isoform X3 [K10862; EC 3.1.4.-]
* 101499677: DNA polymerase lambda isoform X1 [K03512; EC 2.7.7.7, 4.2.99.-]
* 101510349: poly [ADP-ribose] polymerase 1 [K24070; EC 2.4.2.30]
* 101488737: poly [ADP-ribose] polymerase 2 [K28005; EC 2.4.2.30]
* 101514608: protein ADP-ribosyltransferase PARP3 [K10798; EC 2.4.2.-]
* 101507492: poly(ADP-ribose) glycohydrolase 1-like isoform X1 [K07759; EC 3.2.1.143]
* 101507719: poly(ADP-ribose) glycohydrolase 1-like [K07759; EC 3.2.1.143]
* 101509623: poly(ADP-ribose) glycohydrolase 1-like isoform X2 [K07759; EC 3.2.1.143]
* 101510807: transcription factor bHLH140 [K10863; EC 3.6.1.70, 3.6.1.71, 3.6.1.72]
* 101501097: DNA-repair protein XRCC1 isoform X1 [K10803]
* 101492775: DNA polymerase delta catalytic subunit [K02327; EC 2.7.7.7]
* 101507368: DNA polymerase delta small subunit [K02328]
* 101491492: uncharacterized protein isoform X1 [K03504]
* 101504287: uncharacterized protein [K03505]
* 101514286: DNA polymerase epsilon catalytic subunit [K02324; EC 2.7.7.7]
* 101489242: DNA polymerase epsilon subunit B-like [K02325; EC 2.7.7.7]
* 101506947: DNA polymerase epsilon subunit
* 101491905: DNA polymerase II subunit B4 [K02326; EC 2.7.7.7]
* 101508463: proliferating cell nuclear antigen [K04802]
* 101513194: replication factor [K10754]

The pathway described above: Base excision repair - Cicer arietinum (chickpea)
KEGG pathway cam03410
Class: Genetic Information Processing > Replication and repair
